Organism: Brachypodium distachyon
Source: MapMan bin assignment (PLAZA 5.0)

Uridylate kinase (3):
LOC100836311, LOC100841564, LOC100829558

Plastidial UMP kinase (1):
- LOC100834404 (uridylate kinase)

MapMan bin: Nucleotide metabolism > pyrimidines > phosphotransfers
Identifier: 6.2.3
Parent bin: Nucleotide metabolism > pyrimidines
Child terms with annotated genes: Nucleotide metabolism > pyrimidines > phosphotransfers > uridylate kinase (3); Nucleotide metabolism > pyrimidines > phosphotransfers > plastidial UMP kinase (PUMPKIN) (1)
